MapMan bin: Coenzyme metabolism > prenylquinone biosynthesis > accessory protein activities > ABC1-type kinase (COQ8)
Species: Avicennia marina
Database: MapMan bin assignment (PLAZA 5.0)
Identifier: 7.8.5.2
Parent bin: Coenzyme metabolism > prenylquinone biosynthesis > accessory protein activities

Genes assigned to this bin (1):
- MSTRG.18053
